2-deoxy-D-ribose 1-phosphate degradation in Bifidobacterium tissieri

Class: Carbohydrate degradation. Proteins placed by automatic annotation (unreviewed entries).

Sub-pathway: D-glyceraldehyde 3-phosphate and acetaldehyde from 2-deoxy-alpha-D-ribose 1-phosphate
Step 2 of 2: deoxyribose-phosphate aldolase (EC 4.1.2.4). Genes: deoC (BTIS_1967, A0A261F974)
  2-deoxy-D-ribose 5-phosphate = D-glyceraldehyde 3-phosphate + acetaldehyde [RHEA:12821]
